One subsystem of 2714353.3 (emmamglass/ProbioticsAndWomensHealth), a genome-scale metabolic model of Vescimonas fastidiosa: 5 reactions and 5 genes.
The model file names no subsystems; reactions are grouped by the subsystem or pathway that their identifiers have in BiGG, VMH, KEGG or MetaCyc, so a group may be only a fragment of its pathway.
Identifiers like sufl:FIL70_14010 are KEGG genes, often of other species, which seem to stand in for this genome's matching genes.

reaction | equation | compartment | EC | gene rule | PMID
2-Aminomuconate Aminohydrolase | o-Aminomuconate + H2O -> 4-Oxalocrotonate + NH3 | cytosol | 3.5.99.5 | sufl:FIL70_14010 or pgo:FSB84_28990 | -
Arylformamidase | N-Formylkynurenine + H2O <-> L-Kynurenine + Formate + H+ | cytosol | 3.5.1.9 | smu:SMU_1172c or gfe:Gferi_13145 | -
Aryl-formylamine amidohydrolase | 5-Hydroxy-N-formylkynurenine + H2O <-> 5-Hydroxykynurenine + Formate + H+ | cytosol | 3.5.1.9 | smu:SMU_1172c or gfe:Gferi_13145 | -
N-Formylanthranilate amidohydrolase | Formylanthranilate + H2O <-> Anthranilate + Formate + H+ | cytosol | 3.5.1.9 | smu:SMU_1172c or gfe:Gferi_13145 | -
Indole Acetamide Hydrolase | Indole-3-acetamide + H2O -> Indoleacetate + NH3 | cytosol | 3.5.1.4 | lagg:B0E33_10030 | -

Subsystem: Tryptophan metabolism